# Enzyme classification > EC_2 transferases > EC_2.5 transferase transferring alkyl or aryl group, other than methyl group

Organism: Oryza sativa ssp. indica
Source: MapMan bin assignment (PLAZA 5.0)

Genes assigned to this bin (10):
OsR498G0102203600.01, OsR498G0102794600.01, OsR498G0203238300.01, OsR498G0407604600.01, OsR498G0611632100.01, OsR498G0611632500.01, OsR498G0612777500.01, OsR498G0612785600.01, OsR498G0612786600.01, OsR498G0613343900.01

Identifier: 50.2.5
Parent bin: Enzyme classification > EC_2 transferases
